A KEGG organism pathway
Organism: Girardinichthys multiradiatus (darkedged splitfin) (Eukaryotes > Animals > Fishes > other Teleostei)
Projected from a reference pathway through KEGG orthologs, so not all of it need apply to this organism.

Reaction sequence 1:
1) D-Mannose => D-Mannose 6-phosphate. ATP + D-Mannose <=> ADP + D-Mannose 6-phosphate (R01326, EC 2.7.1.1). Catalysed by hexokinase: 124866714, 124866715, 124868311, 124875821, hk2 (124877936).
2) D-Mannose 6-phosphate <=> D-Mannose 1-phosphate (R01818, EC 5.4.2.8). Catalysed by phosphomannomutase: 124862910, 124864358, pmm2 (124867988).
3) D-Mannose 1-phosphate => GDP-mannose. GTP + D-Mannose 1-phosphate <=> Diphosphate + GDP-mannose (R00885, EC 2.7.7.13). Catalysed by mannose-1-phosphate guanylyltransferase: gmppb (124856585), gmppaa (124870797).

Reaction sequence 2:
1) GDP-mannose => GDP-4-dehydro-6-deoxy-D-mannose. GDP-mannose <=> GDP-4-dehydro-6-deoxy-D-mannose + H2O (R00888, EC 4.2.1.47). Catalysed by GDPmannose 4,6-dehydratase: gmds (124874378).
2) GDP-4-dehydro-6-deoxy-D-mannose => GDP-L-fucose. GDP-L-fucose + NADP+ <=> GDP-4-dehydro-6-deoxy-D-mannose + NADPH + H+ (R05692, EC 1.1.1.271). Catalysed by GDP-L-fucose synthase: 124873941.

Further reactions:
D-Fructose 6-phosphate <=> D-Mannose 6-phosphate. D-Mannose 6-phosphate <=> D-Fructose 6-phosphate (R00772, EC 5.3.1.8). Catalysed by mannose-6-phosphate isomerase: mpi (124855801).
D-Fructose => D-Fructose 6-phosphate. ATP + D-Fructose <=> ADP + D-Fructose 6-phosphate (R00760, EC 2.7.1.1). Catalysed by hexokinase: 124866714, 124866715, 124868311, 124875821, hk2.
D-Fructose 6-phosphate => D-Fructose 1,6-bisphosphate. ATP + D-Fructose 6-phosphate <=> ADP + D-Fructose 1,6-bisphosphate (R00756, EC 2.7.1.11). Catalysed by 6-phosphofructokinase 1: pfkmb (124856663), pfkpa (124857915), 124869273, pfkla (124871365), pfkma (124875876).
D-Fructose 1,6-bisphosphate => D-Fructose 6-phosphate. D-Fructose 1,6-bisphosphate + H2O <=> D-Fructose 6-phosphate + Orthophosphate (R00762, EC 3.1.3.11). Catalysed by fructose-1,6-bisphosphatase I: fbp1b (124872733), fbp1a (124878021), fbp2 (124878150).
D-Fructose 1,6-bisphosphate <=> D-Glyceraldehyde 3-phosphate. D-Fructose 1,6-bisphosphate <=> Glycerone phosphate + D-Glyceraldehyde 3-phosphate (R01068, EC 4.1.2.13). Catalysed by fructose-bisphosphate aldolase, class I: aldob (124860470), aldoab (124874806), aldocb (124876215), aldoca (124884181).
D-Glyceraldehyde 3-phosphate <=> Glycerone phosphate (R01015, EC 5.3.1.1). Catalysed by triosephosphate isomerase (TIM): tpi1b (124865491), 124878833.
beta-D-Fructose 2,6-bisphosphate => D-Fructose 6-phosphate. beta-D-Fructose 2,6-bisphosphate + H2O <=> D-Fructose 6-phosphate + Orthophosphate (R00763, EC 3.1.3.46). Catalysed by 6-phosphofructo-2-kinase / fructose-2,6-biphosphatase 3: pfkfb3 (124883270); fructose-2,6-bisphosphatase: tigara (124856809), tigarb (124882628); 6-phosphofructo-2-kinase / fructose-2,6-biphosphatase 1: si:dkey-96f10.1 (124876066), pfkfb1 (124883183); 6-phosphofructo-2-kinase / fructose-2,6-biphosphatase 2: pfkfb2b (124857231), 124870056; 6-phosphofructo-2-kinase / fructose-2,6-biphosphatase 4: pfkfb4a (124856138), pfkfb4b (124857164).
D-Fructose => D-Fructose 1-phosphate. ATP + D-Fructose <=> ADP + D-Fructose 1-phosphate (R00866, EC 2.7.1.3). Catalysed by ketohexokinase: khk (124856934).
D-Fructose 1-phosphate <=> Glycerone phosphate + D-Glyceraldehyde (R02568, EC 4.1.2.13). Catalysed by fructose-bisphosphate aldolase, class I: aldob, aldoab, aldocb, aldoca.
D-Glyceraldehyde => D-Glyceraldehyde 3-phosphate. ATP + D-Glyceraldehyde <=> ADP + D-Glyceraldehyde 3-phosphate (R01059, EC 2.7.1.28). Catalysed by triose/dihydroxyacetone kinase / FAD-AMP lyase (cyclizing): tkfc (124880052).
beta-D-Fructose 2,6-bisphosphate => beta-D-Fructose 6-phosphate. beta-D-Fructose 2,6-bisphosphate + H2O <=> beta-D-Fructose 6-phosphate + Orthophosphate (R02731, EC 3.1.3.46). Catalysed by 6-phosphofructo-2-kinase / fructose-2,6-biphosphatase 3: pfkfb3; fructose-2,6-bisphosphatase: tigara, tigarb.
D-Sorbitol <=> D-Fructose. D-Sorbitol + NAD+ <=> D-Fructose + NADH + H+ (R00875, EC 1.1.1.14). Catalysed by L-iditol 2-dehydrogenase: sord (124866856).
D-Sorbitol <=> alpha-D-Glucose. D-Sorbitol + NADP+ <=> alpha-D-Glucose + NADPH + H+ (R01787, EC 1.1.1.21). Catalysed by aldehyde reductase: 124883054.
L-Fucose => L-Fucose 1-phosphate. ATP + L-Fucose <=> ADP + L-Fucose 1-phosphate (R03161, EC 2.7.1.52). Catalysed by fucokinase: 124880620.
L-Fucose 1-phosphate <=> GDP-L-fucose. GTP + L-Fucose 1-phosphate <=> Diphosphate + GDP-L-fucose (R01951, EC 2.7.7.30). Catalysed by fucose-1-phosphate guanylyltransferase: tnni3k (124873847).
L-Fuconate => 2-Dehydro-3-deoxy-L-fuconate. L-Fuconate <=> 2-Dehydro-3-deoxy-L-fuconate + H2O (R03688, EC 4.2.1.68). Catalysed by L-fuconate dehydratase: enosf1 (124857678).
alpha-L-Fucopyranose <=> beta-L-Fucopyranose (R10764, EC 5.1.3.29). Catalysed by L-fucose mutarotase: fuom (124858717).

The pathway described above: Fructose and mannose metabolism - Girardinichthys multiradiatus (darkedged splitfin)
KEGG pathway gmu00051
Class: Metabolism > Carbohydrate metabolism

Modules complete in this genome:
GDP-L-Fuc biosynthesis, GDP-Man => GDP-L-Fuc (M01016)
GDP-Man biosynthesis, Man => GDP-Man (M01015)
GDP-Man biosynthesis, Fru-6P => GDP-Man (M01000)
